A KEGG organism pathway
Organism: Corynebacterium massiliense (Prokaryotes > Bacteria > Actinomycetota > Corynebacterium)
Derived from the reference map by orthology, which does not show that the pathway is active here.

[Reaction sequence 1]
Step 1: D-Glucose 1-phosphate => dTDP-glucose. dTTP + D-Glucose 1-phosphate <=> Diphosphate + dTDP-glucose (R02328, EC 2.7.7.24). Catalysed by glucose-1-phosphate thymidylyltransferase: rmlA (CMASS_01095).
Step 2: dTDP-glucose => dTDP-4-oxo-6-deoxy-D-glucose. dTDP-glucose <=> dTDP-4-oxo-6-deoxy-D-glucose + H2O (R06513, EC 4.2.1.46). Catalysed by dTDP-glucose 4,6-dehydratase: rmlB (CMASS_01125).
Step 3: dTDP-4-oxo-6-deoxy-D-glucose <=> dTDP-4-dehydro-beta-L-rhamnose (R06514, EC 5.1.3.13). Catalysed by dTDP-4-dehydrorhamnose 3,5-epimerase/reductase: rmlD (CMASS_01120).
Step 4: dTDP-4-dehydro-beta-L-rhamnose => dTDP-L-rhamnose. dTDP-L-rhamnose + NADP+ <=> dTDP-4-dehydro-beta-L-rhamnose + NADPH + H+ (R02777, EC 1.1.1.133). Catalysed by dTDP-4-dehydrorhamnose 3,5-epimerase/reductase: rmlD.

[Further reactions]
  UDP-glucose => UDP-glucuronate. UDP-glucose + H2O + 2 NAD+ <=> UDP-glucuronate + 2 NADH + 2 H+ (R00286, EC 1.1.1.22). Catalysed by UDPglucose 6-dehydrogenase: tuaD (CMASS_09540).
  D-Glucose 1-phosphate <=> UDP-glucose. UTP + D-Glucose 1-phosphate <=> Diphosphate + UDP-glucose (R00289, EC 2.7.7.9). Catalysed by UTP--glucose-1-phosphate uridylyltransferase: gtaB (CMASS_03325).
  N-Acetyl-alpha-D-glucosamine 1-phosphate => UDP-N-acetyl-alpha-D-glucosamine. UTP + N-Acetyl-alpha-D-glucosamine 1-phosphate <=> Diphosphate + UDP-N-acetyl-alpha-D-glucosamine (R00416, EC 2.7.7.23). Catalysed by bifunctional UDP-N-acetylglucosamine pyrophosphorylase / glucosamine-1-phosphate N-acetyltransferase: glmU (CMASS_03615).

[Other genes on the map]
  galE (CMASS_06155): UDP-glucose 4-epimerase [K01784; EC 5.1.3.2]
  glf (CMASS_09740): UDP-galactopyranose mutase [K01854; EC 5.4.99.9]
  manA (CMASS_02650): Mannose-6-phosphate isomerase [K01809; EC 5.3.1.8]
  CMASS_00870: putative phosphomannomutase [K01840; EC 5.4.2.8]
  algC (CMASS_02620): Phosphomannomutase/phosphoglucomutase [K01840; EC 5.4.2.8]

Name of this pathway: O-Antigen nucleotide sugar biosynthesis - Corynebacterium massiliense
KEGG pathway cmas00541
Class: Metabolism > Glycan biosynthesis and metabolism

[Modules complete in this genome]
  dTDP-L-Rha biosynthesis, Glc-1P => dTDP-L-Rha (M00793)
